L-isoleucine biosynthesis in Gordonia insulae

Class: Amino-acid biosynthesis. Proteins placed by automatic annotation (unreviewed entries).

Sub-pathway: 2-oxobutanoate from L-threonine
Step 1 of 1: threonine ammonia-lyase (EC 4.3.1.19). Genes: ilvA (D7316_00301, A0A3G8JGS9)
  L-threonine = 2-oxobutanoate + NH4(+) [RHEA:22108]

Sub-pathway: L-isoleucine from 2-oxobutanoate
Step 1 of 4: acetolactate synthase (EC 2.2.1.6). Genes: ilvB (D7316_00926, A0A3G8JIL1), xsc_1 (D7316_01711, A0A3G8JJ60), ilvG (D7316_01887, A0A3G8JL56), xsc_2 (D7316_03835, A0A3G8JQ61), aruI (D7316_03936, A0A3G8JQY8), ilvB1 (D7316_05460, A0A3G8JW32), iolD (D7316_05087, A0A3G8JWB2), ilvH (D7316_05461, A0A3G8JXA2)
  2 pyruvate + H(+) = (2S)-2-acetolactate + CO2 [RHEA:25249]
Step 2 of 4: ketol-acid reductoisomerase (NADP(+)) (EC 1.1.1.86); ketol-acid reductoisomerase [NAD(P)(+)] (EC 1.1.1.383). Genes: ilvC (D7316_05462, A0A3G8JUJ1)
  (2R)-2,3-dihydroxy-3-methylbutanoate + NADP(+) = (2S)-2-acetolactate + NADPH + H(+) [RHEA:22068]
  (2R,3R)-2,3-dihydroxy-3-methylpentanoate + NADP(+) = (S)-2-ethyl-2-hydroxy-3-oxobutanoate + NADPH + H(+) [RHEA:13493]
Step 3 of 4: dihydroxy-acid dehydratase (EC 4.2.1.9). Genes: ilvD_3 (D7316_05456, A0A3G8JVL2)
  (2R,3R)-2,3-dihydroxy-3-methylpentanoate = (S)-3-methyl-2-oxopentanoate + H2O [RHEA:27694]
  (2R)-2,3-dihydroxy-3-methylbutanoate = 3-methyl-2-oxobutanoate + H2O [RHEA:24809]
Step 4 of 4: branched-chain-amino-acid transaminase (EC 2.6.1.42). Genes: ilvE (D7316_00218, A0A3G8JGS8)
  L-isoleucine + 2-oxoglutarate = (S)-3-methyl-2-oxopentanoate + L-glutamate [RHEA:24801]
  L-leucine + 2-oxoglutarate = 4-methyl-2-oxopentanoate + L-glutamate [RHEA:18321]
  L-valine + 2-oxoglutarate = 3-methyl-2-oxobutanoate + L-glutamate [RHEA:24813]
